Pathway: Pentose phosphate pathway - Leuconostoc suionicum
KEGG pathway lsu00030
Organism: Leuconostoc suionicum (Prokaryotes > Bacteria > Bacilli > Leuconostoc)
Genes are placed on KEGG's reference pathway by orthology. The organism may not use every step.
Class: Metabolism > Carbohydrate metabolism

The pentose phosphate pathway is a process of glucose turnover that produces NADPH as reducing equivalents and pentoses as essential parts of nucleotides. There are two different phases in the pathway. One is irreversible oxidative phase in which glucose-6P is converted to ribulose-5P by oxidative decarboxylation, and NADPH is generated. The other is reversible non-oxidative phase in which phosphorylated sugars are interconverted to generate xylulose-5P, ribulose-5P, and ribose-5P. Phosphoribosyl pyrophosphate (PRPP) formed from ribose-5P is an activated compound used in the biosynthesis of histidine and purine/pyrimidine nucleotides. This pathway map also shows the Entner-Doudoroff pathway where 6-P-gluconate is dehydrated and then cleaved into pyruvate and glyceraldehyde-3P.

Pentose phosphate pathway, oxidative phase, glucose-6P => ribulose-5P (module M00006, complete in this genome):
1) beta-D-Glucose 6-phosphate => D-Glucono-1,5-lactone 6-phosphate. beta-D-Glucose 6-phosphate + NADP+ <=> D-Glucono-1,5-lactone 6-phosphate + NADPH + H+ (R02736, EC 1.1.1.363, 1.1.1.49). Catalysed by glucose-6-phosphate 1-dehydrogenase: A6B45_09745. Alternatively: beta-D-Glucose 6-phosphate + NAD+ <=> D-Glucono-1,5-lactone 6-phosphate + NADH + H+ (R10907, EC 1.1.1.363). Catalysed by glucose-6-phosphate 1-dehydrogenase: A6B45_09745.
2) D-Glucono-1,5-lactone 6-phosphate => 6-Phospho-D-gluconate. D-Glucono-1,5-lactone 6-phosphate + H2O <=> 6-Phospho-D-gluconate (R02035, EC 3.1.1.31). Catalysed by 6-phosphogluconolactonase: A6B45_03175.
3) 6-Phospho-D-gluconate => D-Ribulose 5-phosphate. 6-Phospho-D-gluconate + NADP+ <=> D-Ribulose 5-phosphate + CO2 + NADPH + H+ (R01528, EC 1.1.1.44). Catalysed by 6-phosphogluconate dehydrogenase: A6B45_04470, A6B45_02675. Alternatively: 6-Phospho-D-gluconate + NAD+ <=> D-Ribulose 5-phosphate + CO2 + NADH + H+ (R10221, EC 1.1.1.343). Catalysed by 6-phosphogluconate dehydrogenase: A6B45_04470, A6B45_02675.

Pentose phosphate pathway (Pentose phosphate cycle) (module M00004, partly present):
1) beta-D-Glucose 6-phosphate => D-Glucono-1,5-lactone 6-phosphate. Reaction R02736 (A6B45_09745), as in step 1 of module M00006. Alternatively: Reaction R10907 (A6B45_09745), as in step 1 of module M00006.
2) D-Glucono-1,5-lactone 6-phosphate => 6-Phospho-D-gluconate. Reaction R02035 (A6B45_03175), as in step 2 of module M00006.
3) 6-Phospho-D-gluconate => D-Ribulose 5-phosphate. Reaction R01528 (A6B45_04470, A6B45_02675), as in step 3 of module M00006. Alternatively: Reaction R10221 (A6B45_04470, A6B45_02675), as in step 3 of module M00006.
4) D-Ribulose 5-phosphate <=> D-Xylulose 5-phosphate (R01529, EC 5.1.3.1). Catalysed by ribulose-phosphate 3-epimerase: A6B45_07130.
5) From the product of step 3: D-Ribulose 5-phosphate <=> D-Ribose 5-phosphate. D-Ribose 5-phosphate <=> D-Ribulose 5-phosphate (R01056, EC 5.3.1.6). Catalysed by ribose 5-phosphate isomerase A: A6B45_00660, A6B45_03855, A6B45_03050.
6) D-Ribose 5-phosphate + D-Xylulose 5-phosphate <=> Sedoheptulose 7-phosphate + D-Glyceraldehyde 3-phosphate. Sedoheptulose 7-phosphate + D-Glyceraldehyde 3-phosphate <=> D-Ribose 5-phosphate + D-Xylulose 5-phosphate (R01641, EC 2.2.1.1). Catalysed by transketolase: A6B45_05565.
7) Sedoheptulose 7-phosphate + D-Glyceraldehyde 3-phosphate <=> D-Erythrose 4-phosphate + D-Fructose 6-phosphate. Reaction R08575. No gene is listed for this step.
8) D-Erythrose 4-phosphate + D-Xylulose 5-phosphate <=> D-Fructose 6-phosphate + D-Glyceraldehyde 3-phosphate. D-Fructose 6-phosphate + D-Glyceraldehyde 3-phosphate <=> D-Erythrose 4-phosphate + D-Xylulose 5-phosphate (R01067, EC 2.2.1.1). Catalysed by transketolase: A6B45_05565.
9) D-Fructose 6-phosphate <=> alpha-D-Glucose 6-phosphate. alpha-D-Glucose 6-phosphate <=> D-Fructose 6-phosphate (R13199, EC 5.3.1.9). Catalysed by glucose-6-phosphate isomerase: pgi (A6B45_01710).
10) alpha-D-Glucose 6-phosphate <=> beta-D-Glucose 6-phosphate (R02739, EC 5.3.1.9). Catalysed by glucose-6-phosphate isomerase: pgi.

Further reactions:
* D-Ribose 5-phosphate <=> 5-Phospho-alpha-D-ribose 1-diphosphate. ATP + D-Ribose 5-phosphate <=> AMP + 5-Phospho-alpha-D-ribose 1-diphosphate (R01049, EC 2.7.6.1). Catalysed by ribose-phosphate pyrophosphokinase: A6B45_03375, A6B45_09415.
* 2-Dehydro-3-deoxy-D-gluconate => 2-Dehydro-3-deoxy-6-phospho-D-gluconate. ATP + 2-Dehydro-3-deoxy-D-gluconate <=> ADP + 2-Dehydro-3-deoxy-6-phospho-D-gluconate (R01541, EC 2.7.1.45). Catalysed by 2-dehydro-3-deoxygluconokinase: A6B45_02430.
* D-Xylulose 5-phosphate => D-Glyceraldehyde 3-phosphate. D-Xylulose 5-phosphate + Orthophosphate <=> Acetyl phosphate + D-Glyceraldehyde 3-phosphate + H2O (R01621, EC 4.1.2.9). Catalysed by xylulose-5-phosphate/fructose-6-phosphate phosphoketolase: A6B45_09465.
* alpha-D-Glucose 6-phosphate <=> beta-D-Fructose 6-phosphate (R02740, EC 5.3.1.9). Catalysed by glucose-6-phosphate isomerase: pgi.
* D-Gluconic acid => 6-Phospho-D-gluconate. ATP + D-Gluconic acid <=> ADP + 6-Phospho-D-gluconate (R01737, EC 2.7.1.12). Catalysed by gluconokinase: A6B45_02680.
* D-Ribose <=> D-Ribose 5-phosphate. ATP + D-Ribose <=> ADP + D-Ribose 5-phosphate (R01051, EC 2.7.1.15). Catalysed by ribokinase: A6B45_03860, A6B45_03345.
* alpha-D-Ribose 1-phosphate <=> D-Ribose 5-phosphate (R01057, EC 5.4.2.2). Catalysed by phosphoglucomutase: A6B45_02935.
* Deoxyribose <=> 2-Deoxy-D-ribose 5-phosphate. 2-Deoxy-D-ribose 5-phosphate + ADP <=> Deoxyribose + ATP (R02750, EC 2.7.1.15). Catalysed by ribokinase: A6B45_03860, A6B45_03345.

Modules complete in this genome:
* PRPP biosynthesis, ribose-5P => PRPP (M00005)
* Pentose phosphate pathway, oxidative phase, glucose-6P => ribulose-5P (M00006)
